Lipid metabolism > lipid degradation > glycerol metabolism > glycerol kinase
Coffea canephora, MapMan bin assignment (PLAZA 5.0)

Identifier: 5.7.4.2
Parent bin: Lipid metabolism > lipid degradation > glycerol metabolism

Genes assigned to this bin (1):
- Cc04_g04590
